Pyridoxine 5'-phosphate biosynthesis in Tsukamurella tyrosinosolvens

Class: Cofactor biosynthesis. Proteins placed by automatic annotation (unreviewed entries).

Sub-pathway: pyridoxine 5'-phosphate from D-erythrose 4-phosphate
Step 3 of 5: phosphoserine transaminase (EC 2.6.1.52). Genes: serC (SAMN04489793_1124, A0A1H4NCD7)
  O-phospho-L-serine + 2-oxoglutarate = 3-phosphooxypyruvate + L-glutamate [RHEA:14329]
  4-(phosphooxy)-L-threonine + 2-oxoglutarate = (R)-3-hydroxy-2-oxo-4-phosphooxybutanoate + L-glutamate [RHEA:16573]
